AGORA2 Mycoplasma hyopneumoniae 168: Exchange/demand reaction
Organism: Mycoplasma hyopneumoniae 168
143 reactions and 108 genes.
Reactions are grouped by the subsystem they have in other AGORA2 strains.

1. Demand for ATP, Cytosolic
   ATP + H2O => ADP + H+ + phosphate  (cytoplasm)

2. DNA replication
   => DNA replication  (cytoplasm)
   Genes: MHP168_RS00005 and MHP168_RS00145 and unknown gene and MHP168_RS03480 and unknown gene and MHP168_RS01510 and (WP_014579740.1 or MHP168_RS01620) and MHP168_RS02280 and MHP168_RS00150 and MHP168_RS01035 and unknown gene and (MHP168_RS00280 or WP_014579561.1) and MHP168_RS00010 and (WP_014580009.1 or MHP168_RS03355) and MHP168_RS03090 and (WP_011284063.1 or MHP168_RS03565 or MHP168_RS01815 or MHP168_RS01210 or WP_011290238.1) and MHP168_RS02070 and unknown gene and MHP168_RS01460 and (MHP168_RS02850 or WP_014579937.1) and MHP168_RS01480 and (MHP168_RS03350 or WP_014580008.1) and unknown gene

3. Protein biosynthesis
   => Protein biosynthesis  (cytoplasm)
   Genes: unknown gene and MHP168_RS01080 and MHP168_RS03285 and MHP168_RS02130 and MHP168_RS01625 and unknown gene and MHP168_RS00140 and MHP168_RS01385 and MHP168_RS00650 and MHP168_RS02270 and MHP168_RS00965 and MHP168_RS00120 and MHP168_RS00375 and MHP168_RS01810 and MHP168_RS00115 and MHP168_RS02480 and MHP168_RS00870 and MHP168_RS01395 and MHP168_RS01820 and MHP168_RS03135 and MHP168_RS00640 and MHP168_RS03140 and MHP168_RS00670 and MHP168_RS01550 and MHP168_RS00260 and unknown gene and MHP168_RS00680 and unknown gene and (MHP168_RS01100 or WP_011206013.1) and MHP168_RS00590 and MHP168_RS00060 and MHP168_RS00675 and MHP168_RS01635 and MHP168_RS00600 and MHP168_RS00920 and MHP168_RS01555 and MHP168_RS03425 and MHP168_RS03445 and MHP168_RS00370 and MHP168_RS00665 and MHP168_RS03485 and MHP168_RS00595 and MHP168_RS00955 and MHP168_RS01380 and MHP168_RS00705 and MHP168_RS01110 and MHP168_RS00300 and MHP168_RS00565 and MHP168_RS01545 and MHP168_RS00630 and MHP168_RS00655 and MHP168_RS00620 and MHP168_RS02465 and MHP168_RS00660 and unknown gene and MHP168_RS00610 and MHP168_RS03415 and unknown gene and MHP168_RS00960 and MHP168_RS00125 and MHP168_RS00635 and MHP168_RS03395 and MHP168_RS00605 and MHP168_RS03635 and MHP168_RS03290 and MHP168_RS03060 and MHP168_RS00625 and MHP168_RS03450 and MHP168_RS01435 and MHP168_RS00710 and MHP168_RS03660 and MHP168_RS00585 and unknown gene and MHP168_RS00720 and MHP168_RS00645 and MHP168_RS00615 and MHP168_RS00915

4. RNA transcription
   => RNA transcription  (cytoplasm)
   Genes: MHP168_RS03275 and unknown gene and MHP168_RS01630 and unknown genes and MHP168_RS03280 and MHP168_RS00715 and (MHP168_RS03655 or WP_014580051.1) and unknown gene and MHP168_RS03110 and (MHP168_RS02120 or WP_014579828.1) and unknown gene and MHP168_RS00285

Boundary reactions, cytoplasm, leaves the system: 5-deoxyribose.

Boundary reactions, extracellular, both ways: 1,2-Diacyl-sn-glycerol (dioctadecanoyl, n-C18:0); meso-2,6-Diaminoheptanedioate; 2-Demethylmenaquinone 8; 4-Aminobenzoate; Acetate; Acetaldehyde; N-acetyl-D-glucosamine; Adenine; Adenosine; Adenosylcobalamin; 2-Oxoglutarate; L-alanine; L-alanyl-L-aspartate; L-alanyl-L-glutamine; L-alanyl-L-glutamate; L-alanylglycine; L-alanyl-L-histidine; L-alanyl-L-leucine; L-alanyl-L-threonine; L-arabinose; Arbutin; L-arginine; L-asparagine; L-aspartate; Biotin; calcium(2+); Cobinamide; L-cysteinylglycine; cholesterol; Citrate; Chloride; Carbon dioxide; Coenzyme A; Co2+; chromate; Cu2+; L-cysteine; dATP; Deoxycytidine; Gemcitabine; 2,2-Difluorodeoxyuridine; 2-deoxy-D-ribose; dTTP; Ethanolamine; Fe2+; Fe3+; Folate; Formate; D-Fructose; Fumarate; galactitol; D-Glucosamine; D-glucose; L-glutamine; L-glutamate; Glycine; Glycyl-L-asparagine; Glycyl-L-aspartate; Glycerol; Gly-Cys; Glycyl-L-glutamine; Glycyl-L-glutamate; Glycylleucine; Glycyl-L-methionine; Glycylphenylalanine; Glycylproline; Glycyl-L-tyrosine; Oxidized glutathione; GTP; Guanine; proton; Water; Hydrogen sulfide; L-histidine; Hypoxanthine; L-isoleucine; Inosine; potassium; L-lactate; lanosterol; L-leucine; L-lysine; Maltose; D-Mannose; L-methionine; L-methionyl-L-alanine; magnesium; Mn2+; D-Mannitol; Menaquinone 7; Menaquinone 8; Nicotinate; Nicotinamide adenine dinucleotide phosphate; Nicotinamide; Ammonium; Nitrate; O2; octadecanoate (n-C18:0); octadecenoate (n-C18:1); Ornithine; Orotate; L-phenylalanine; Protoheme; hydrogenphosphate; (R)-Pantothenate; L-proline; Putrescine; Pyridoxamine; Pyridoxal; Pyridoxal 5-phosphate; Pyridoxine; Pyruvate; Ubiquinone-8; D-ribose; Riboflavin; Salicin; D-glucitol; L-serine; Siroheme; sulfate; Spermidine; starch, structure 1 (1,6-{7[1,4-Glc], 4[1,4-Glc]}); starch, structure 2 (1,6-{2[1,4-Glc], [1,4-Glc]}); Succinate; Sucrose; Thiamin; Thiamin monophosphate; L-threonine; Thymidine; Trehalose; L-tryptophan; L-tyrosine; uracil; L-valine; Xanthine; aldehydo-D-xylose; Zinc.

Boundary reactions, cytoplasm, both ways: Produced biomass.